Phospholipid metabolism in Tautonia plasticadhaerens

Class: Lipid metabolism. Proteins placed by automatic annotation (unreviewed entries).

Member: acyl phosphate:glycerol-3-phosphate acyltransferase (EC 2.3.1.275). Genes: plsY (ElP_38790, A0A518H549)
  an acyl phosphate + sn-glycerol 3-phosphate = a 1-acyl-sn-glycero-3-phosphate + phosphate [RHEA:34075]
Member: phosphate acyltransferase (EC 2.3.1.274). Genes: plsX (ElP_07730, A0A518GWK4)
  a fatty acyl-[ACP] + phosphate = an acyl phosphate + holo-[ACP] [RHEA:42292]
